Iron-sulfur cluster biosynthesis in Photorhabdus hindustanensis

Class: Cofactor biosynthesis. Proteins placed by automatic annotation (unreviewed entries).

Member: cysteine desulfurase (EC 2.8.1.7). Genes: iscS (C6H66_22640, A0A2S8PUW4)
  (sulfur carrier)-H + L-cysteine = (sulfur carrier)-SH + L-alanine [RHEA:43892]
Member: cysteine desulfurase (EC 2.8.1.7); selenocysteine lyase (EC 4.4.1.16). Genes: sufS (C6H66_06700, A0A2S8Q4X5)
  (sulfur carrier)-H + L-cysteine = (sulfur carrier)-SH + L-alanine [RHEA:43892]
  L-selenocysteine + AH2 = hydrogenselenide + L-alanine + A + H(+) [RHEA:11632]
Other members. Genes: sufE (C6H66_06705, A0A0A0CSV6)
